# Glycine, serine and threonine metabolism - Pseudomonas juntendi
KEGG pathway pju00260
Organism: Pseudomonas juntendi (Prokaryotes > Bacteria > other Gammaproteobacteria > Pseudomonas)
The steps and any description are KEGG's general ones. This genome's genes are matched to them by orthology.
Class: Metabolism > Amino acid metabolism

## Betaine degradation, bacteria, betaine => pyruvate (module M00975, complete in this genome)
Step 1: Betaine => N,N-Dimethylglycine. Betaine + NADH + H+ + Oxygen <=> N,N-Dimethylglycine + NAD+ + Formaldehyde + H2O (R13016, EC 1.14.13.251). Catalysed by glycine betaine monooxygenase A: gbcA (L1P09_01435); glycine betaine monooxygenase B: gbcB (L1P09_01440).
Step 2: N,N-Dimethylglycine => Sarcosine. N,N-Dimethylglycine + 2 Oxidized ferredoxin + H2O <=> Sarcosine + Formaldehyde + 2 Reduced ferredoxin + 2 H+ (R13028, EC 1.5.7.3). Catalysed by N,N-dimethylglycine/sarcosine dehydrogenase: dgcA (L1P09_01410); N,N-dimethylglycine/sarcosine dehydrogenase ferredoxin subunit: dgcB (L1P09_01415); N,N-dimethylglycine/sarcosine catabolism electron transfer flavoprotein subunit alpha: L1P09_01420; N,N-dimethylglycine/sarcosine catabolism electron transfer flavoprotein subunit beta: L1P09_01425.
Step 3: Sarcosine => Glycine. Sarcosine + H2O + Oxygen <=> Glycine + Formaldehyde + Hydrogen peroxide (R00610, EC 1.5.3.1). Catalysed by sarcosine oxidase, subunit alpha: L1P09_01485; sarcosine oxidase, subunit beta: L1P09_01475; sarcosine oxidase, subunit delta: L1P09_01480; sarcosine oxidase, subunit gamma: L1P09_01490. Alternatively: Sarcosine + Tetrahydrofolate + Oxygen <=> Glycine + 5,10-Methylenetetrahydrofolate + Hydrogen peroxide (R12967, EC 1.5.3.24). Catalysed by sarcosine oxidase, subunit alpha: L1P09_01485; sarcosine oxidase, subunit beta: L1P09_01475; sarcosine oxidase, subunit delta: L1P09_01480; sarcosine oxidase, subunit gamma: L1P09_01490. Alternatively: Sarcosine + 2 Oxidized ferredoxin + H2O <=> Glycine + Formaldehyde + 2 Reduced ferredoxin + 2 H+ (R13029, EC 1.5.7.3). Catalysed by N,N-dimethylglycine/sarcosine dehydrogenase: dgcA; N,N-dimethylglycine/sarcosine dehydrogenase ferredoxin subunit: dgcB; N,N-dimethylglycine/sarcosine catabolism electron transfer flavoprotein subunit alpha: L1P09_01420; N,N-dimethylglycine/sarcosine catabolism electron transfer flavoprotein subunit beta: L1P09_01425.
Step 4: Glycine <=> L-Serine. 5,10-Methylenetetrahydrofolate + Glycine + H2O <=> Tetrahydrofolate + L-Serine (R00945, EC 2.1.2.1). Catalysed by glycine hydroxymethyltransferase: L1P09_01470, L1P09_03225.
Step 5: L-Serine => Pyruvate. L-Serine <=> Pyruvate + Ammonia (R00220, EC 4.3.1.17, 4.3.1.19). Catalysed by L-serine dehydratase: L1P09_01300, L1P09_04565, L1P09_13335; threonine dehydratase: L1P09_13200, ilvA (L1P09_13925), ilvA (L1P09_23935); L-serine/L-threonine ammonia-lyase: L1P09_14150.

## Threonine biosynthesis, aspartate => homoserine => threonine (module M00018, complete in this genome)
Step 1: L-Aspartate => 4-Phospho-L-aspartate. ATP + L-Aspartate <=> ADP + 4-Phospho-L-aspartate (R00480, EC 2.7.2.4). Catalysed by aspartate kinase: L1P09_17630.
Step 2: 4-Phospho-L-aspartate => L-Aspartate 4-semialdehyde. L-Aspartate 4-semialdehyde + Orthophosphate + NADP+ <=> 4-Phospho-L-aspartate + NADPH + H+ (R02291, EC 1.2.1.11). Catalysed by aspartate-semialdehyde dehydrogenase: asd (L1P09_06965).
Step 3: L-Aspartate 4-semialdehyde <=> L-Homoserine. L-Homoserine + NAD+ <=> L-Aspartate 4-semialdehyde + NADH + H+ (R01773, EC 1.1.1.3). Catalysed by homoserine dehydrogenase: L1P09_04910. Alternatively: L-Homoserine + NADP+ <=> L-Aspartate 4-semialdehyde + NADPH + H+ (R01775, EC 1.1.1.3). Catalysed by homoserine dehydrogenase: L1P09_04910.
Step 4: L-Homoserine => O-Phospho-L-homoserine. ATP + L-Homoserine <=> ADP + O-Phospho-L-homoserine (R01771, EC 2.7.1.39). Catalysed by homoserine kinase type II: L1P09_00390.
Step 5: O-Phospho-L-homoserine => L-Threonine. O-Phospho-L-homoserine + H2O <=> L-Threonine + Orthophosphate (R01466, EC 4.2.3.1). Catalysed by threonine synthase: thrC (L1P09_04915).

## Serine biosynthesis, glycerate-3P => serine (module M00020, complete in this genome)
Step 1: 3-Phospho-D-glycerate <=> 3-Phosphonooxypyruvate. 3-Phospho-D-glycerate + NAD+ <=> 3-Phosphonooxypyruvate + NADH + H+ (R01513, EC 1.1.1.95). Catalysed by D-3-phosphoglycerate dehydrogenase / 2-oxoglutarate reductase: L1P09_10250, serA (L1P09_23965).
Step 2: 3-Phosphonooxypyruvate <=> O-Phospho-L-serine. O-Phospho-L-serine + 2-Oxoglutarate <=> 3-Phosphonooxypyruvate + L-Glutamate (R04173, EC 2.6.1.52). Catalysed by phosphoserine aminotransferase: serC (L1P09_06110).
Step 3: O-Phospho-L-serine => L-Serine. O-Phospho-L-serine + H2O <=> L-Serine + Orthophosphate (R00582, EC 3.1.3.3). Catalysed by phosphoserine phosphatase: serB (L1P09_22740).

## Betaine biosynthesis, choline => betaine (module M00555, complete in this genome)
Step 1: Choline => Betaine aldehyde. Choline + Acceptor <=> Betaine aldehyde + Reduced acceptor (R01025, EC 1.1.99.1). Catalysed by choline dehydrogenase: betA (L1P09_23480).
Step 2: Betaine aldehyde => Betaine. Betaine aldehyde + NAD+ + H2O <=> Betaine + NADH + 2 H+ (R02565, EC 1.2.1.8). Catalysed by betaine-aldehyde dehydrogenase: L1P09_03415, betB (L1P09_23475). Alternatively: Betaine aldehyde + NADP+ + H2O <=> Betaine + NADPH + 2 H+ (R02566, EC 1.2.1.8). Catalysed by betaine-aldehyde dehydrogenase: L1P09_03415, betB.

## Glycine cleavage system (module M00621, complete in this genome)
Step 1: Glycine + Lipoylprotein <=> [Protein]-S8-aminomethyldihydrolipoyllysine + CO2 (R03425, EC 1.4.4.2). Catalysed by glycine cleavage system P protein (glycine dehydrogenase): gcvP (L1P09_04570), gcvP (L1P09_24140).
Step 2: [Protein]-S8-aminomethyldihydrolipoyllysine + Tetrahydrofolate <=> Dihydrolipoylprotein + 5,10-Methylenetetrahydrofolate + Ammonia (R04125, EC 2.1.2.10). Catalysed by glycine cleavage system T protein (aminomethyltransferase): gcvT (L1P09_04560), gcvT (L1P09_24150).
Step 3: Dihydrolipoylprotein => Lipoylprotein. Dihydrolipoylprotein + NAD+ <=> Lipoylprotein + NADH + H+ (R03815, EC 1.8.1.4). Catalysed by dihydrolipoyl dehydrogenase: lpdA (L1P09_16525), lpdA (L1P09_17560), lpdA (L1P09_25085).
Step 4: From the substrate of step 2: Glycine + Tetrahydrofolate => Ammonia + 5,10-Methylenetetrahydrofolate. Glycine + Tetrahydrofolate + NAD+ <=> 5,10-Methylenetetrahydrofolate + Ammonia + CO2 + NADH + H+ (R01221, EC 1.4.1.27). Catalysed by glycine cleavage system P protein (glycine dehydrogenase): gcvP; dihydrolipoyl dehydrogenase: lpdA; glycine cleavage system T protein (aminomethyltransferase): gcvT; glycine cleavage system H protein: gcvH (L1P09_04575), gcvH (L1P09_24145).

## Further reactions
* L-Aspartate 4-semialdehyde => L-2,4-Diaminobutanoate. L-Glutamate + L-Aspartate 4-semialdehyde <=> 2-Oxoglutarate + L-2,4-Diaminobutanoate (R06977, EC 2.6.1.76). Catalysed by diaminobutyrate-2-oxoglutarate transaminase: L1P09_16720.
* L-Cystathionine <=> L-Cysteine. L-Cystathionine + H2O <=> L-Cysteine + Ammonia + 2-Oxobutanoate (R01001, EC 4.4.1.1). Catalysed by cystathionine gamma-lyase: L1P09_18240.
* L-Threonine <=> Glycine. L-Threonine <=> Glycine + Acetaldehyde (R00751, EC 4.1.2.48). Catalysed by threonine aldolase: L1P09_01465.
* Aminoacetone => Methylglyoxal. Aminoacetone + H2O + Oxygen <=> Methylglyoxal + Ammonia + Hydrogen peroxide (R02529, EC 1.4.3.4). Catalysed by monoamine oxidase: L1P09_12935, L1P09_23080.
* Creatine => Sarcosine. Creatine + H2O <=> Sarcosine + Urea (R01566, EC 3.5.3.3). Catalysed by creatinase: L1P09_10550.
* Glycine <=> L-Allothreonine. L-Allothreonine <=> Glycine + Acetaldehyde (R06171, EC 4.1.2.48). Catalysed by threonine aldolase: L1P09_01465.
* L-Allothreonine => L-2-Amino-3-oxobutanoic acid. L-Allothreonine + NADP+ <=> L-2-Amino-3-oxobutanoic acid + NADPH + H+ (R10851, EC 1.1.1.381). Catalysed by 3-hydroxy acid dehydrogenase / malonic semialdehyde reductase: L1P09_22470.
* L-Threonine => 2-Oxobutanoate. L-Threonine <=> 2-Oxobutanoate + Ammonia (R00996, EC 4.3.1.19). Catalysed by threonine dehydratase: L1P09_13200, ilvA; L-serine/L-threonine ammonia-lyase: L1P09_14150.
* L-Serine => Phosphatidylserine. CDP-diacylglycerol + L-Serine <=> CMP + Phosphatidylserine (R01800, EC 2.7.8.8). Catalysed by CDP-diacylglycerol---serine O-phosphatidyltransferase: pssA (L1P09_10565); CDP-diacylglycerol---serine O-phosphatidyltransferase: pssA (L1P09_21485).
* L-Serine => L-Tryptophan. L-Serine + Indoleglycerol phosphate <=> L-Tryptophan + D-Glyceraldehyde 3-phosphate + H2O (R02722, EC 4.2.1.20). Catalysed by tryptophan synthase alpha chain: trpA (L1P09_00185); tryptophan synthase beta chain: trpB (L1P09_00190).
* D-Glycerate <=> Hydroxypyruvate. D-Glycerate + NAD+ <=> Hydroxypyruvate + NADH + H+ (R01388, EC 1.1.1.29, 1.1.1.81). Catalysed by glycerate dehydrogenase: L1P09_03665; glyoxylate/hydroxypyruvate/2-ketogluconate reductase: L1P09_20975.
* D-Glycerate <=> Hydroxypyruvate. D-Glycerate + NADP+ <=> Hydroxypyruvate + NADPH + H+ (R01392, EC 1.1.1.79, 1.1.1.81). Catalysed by glyoxylate/hydroxypyruvate/2-ketogluconate reductase: L1P09_20975.
* D-Glycerate => 2-Phospho-D-glycerate. D-Glycerate + ATP <=> 2-Phospho-D-glycerate + ADP (R08572, EC 2.7.1.165). Catalysed by glycerate 2-kinase: L1P09_13235; glycerate 2-kinase: L1P09_17080.
* 2-Phospho-D-glycerate <=> 3-Phospho-D-glycerate (R01518, EC 5.4.2.12). Catalysed by 2,3-bisphosphoglycerate-independent phosphoglycerate mutase: gpmM (L1P09_23440).

## Modules complete in this genome
* Serine biosynthesis, glycerate-3P => serine (M00020)
* Threonine biosynthesis, aspartate => homoserine => threonine (M00018)
* Betaine biosynthesis, choline => betaine (M00555)
* Glycine cleavage system (M00621)
* Betaine degradation, bacteria, betaine => pyruvate (M00975)
